EMBL GEMs Xiangella phaseoli CGMCC 4 7038: TCA cycle
Organism: Xiangella phaseoli CGMCC 4 7038
4 reactions and 6 genes.
The model file names no subsystems; reactions are grouped by the subsystem or pathway that their identifiers have in BiGG, VMH, KEGG or MetaCyc, so a group may be only a fragment of its pathway.

1. 2-oxoglutarate synthase (rev), EC 1.2.7.3
   2-Oxoglutarate + CoA + H+ + Oxidized ferredoxin => CO2 + Succinyl-CoA + Reduced ferredoxin  (cytosol)

2. Pyruvate carboxylase, EC 6.4.1.1
   ATP + Bicarbonate + Pyruvate => ADP + H+ + Oxaloacetate + Phosphate  (cytosol)
   Genes: WP_092373914.1 or WP_092378133.1 or (WP_092378133.1 and WP_092380125.1)

3. Pyruvate dehydrogenase (dihydrolipoamide dehydrogenase) reversible, EC 1.8.1.4
   NAD+ + Dihydrolipoamide => H+ + NADH + Lipoamide  (cytosol)
   Genes: WP_092382285.1 or (WP_092380837.1 and WP_092381514.1)

4. Oxoglutarate dehydrogenase (lipoamide), EC 1.2.4.2
   2-Oxoglutarate + H+ + Lipoamide <=> CO2 + S Succinyldihydrolipoamide  (cytosol)

Genes: WP_092373914.1, WP_092378133.1, WP_092380125.1, WP_092382285.1, WP_092380837.1, WP_092381514.1